Organism: Cardamine hirsuta
Source: MapMan bin assignment (PLAZA 5.0)

Histone (14):
CARHR008790, CARHR041080, CARHR042880, CARHR055830, CARHR090690, CARHR096480, CARHR133520, CARHR164470, CARHR186190, CARHR210800, CARHR234870, CARHR267950, CARHR273460, CARHR273480

Histone (9):
CARHR007600, CARHR008000, CARHR121850, CARHR154340, CARHR154390, CARHR163570, CARHR190650, CARHR210790, CARHR273520

Histone (11):
CARHR202910, CARHR279310, CARHR246640, CARHR279320, CARHR068990, CARHR058350, CARHR246630, CARHR202310, CARHR069000, CARHR009160, CARHR202900

Histone (8):
CARHR007630, CARHR121870, CARHR132050, CARHR154290, CARHR154770, CARHR163630, CARHR273260, CARHR273610

MapMan bin: Chromatin organisation > chromatin structure > DNA wrapping
Identifier: 12.1.1
Parent bin: Chromatin organisation > chromatin structure
Child terms with annotated genes: Chromatin organisation > chromatin structure > DNA wrapping > histone (H2A) (14); Chromatin organisation > chromatin structure > DNA wrapping > histone (H2B) (9); Chromatin organisation > chromatin structure > DNA wrapping > histone (H3) (11); Chromatin organisation > chromatin structure > DNA wrapping > histone (H4) (8)
